# Peptidoglycan biosynthesis - Spiroplasma tabanidicola
KEGG pathway stab00550
Organism: Spiroplasma tabanidicola (Prokaryotes > Bacteria > Mycoplasmatota > Spiroplasma)
Derived from the reference map by orthology, which does not show that the pathway is active here.
Only part of this genome's gene assignments is listed here.
Class: Metabolism > Glycan biosynthesis and metabolism

Reactions
* trans,trans-Farnesyl diphosphate => di-trans,poly-cis-Undecaprenyl diphosphate. trans,trans-Farnesyl diphosphate + 8 Isopentenyl diphosphate <=> di-trans,poly-cis-Undecaprenyl diphosphate + 8 Diphosphate (R06447, EC 2.5.1.31). Catalysed by undecaprenyl diphosphate synthase: uppS (STABA_v1c07610).
